# Protein homeostasis > ubiquitin-proteasome system > membrane-associated protein degradation

Organism: Actinidia chinensis
Source: MapMan bin assignment (PLAZA 5.0)

Protein homeostasis > ubiquitin-proteasome system > membrane-associated protein degradation > CDC48-NPL4-UFD1 chaperone complex (9):
- Actinidia00575
- Actinidia00704
- Actinidia05741
- Actinidia13073
- Actinidia20472
- Actinidia24129
- Actinidia24287
- Actinidia28900
- Actinidia30902

Protein homeostasis > ubiquitin-proteasome system > membrane-associated protein degradation > ER-associated protein degradation (ERAD) (43):
- Actinidia00497
- Actinidia01279
- Actinidia02148
- Actinidia05523
- Actinidia05775
- Actinidia05943
- Actinidia07726
- Actinidia09075
- Actinidia10581
- Actinidia10840
- Actinidia13602
- Actinidia13664
- Actinidia13871
- Actinidia14228
- Actinidia14411
- Actinidia14882
- Actinidia16645
- Actinidia17381
- Actinidia17508
- Actinidia17631
- Actinidia18003
- Actinidia18268
- Actinidia20567
- Actinidia22908
- Actinidia24978
- Actinidia26244
- Actinidia26299
- Actinidia26358
- Actinidia26925
- Actinidia28742
- Actinidia29220
- Actinidia30368
- Actinidia31350
- Actinidia31513
- Actinidia31514
- Actinidia34703
- Actinidia35129
- Actinidia35679
- Actinidia35792
- Actinidia38381
- Actinidia38382
- Actinidia38706
- Actinidia39772

Protein homeostasis > ubiquitin-proteasome system > membrane-associated protein degradation > chloroplast-associated protein degradation (CHLORAD) (3):
Actinidia00727, Actinidia24259, Actinidia24873

Protein homeostasis > ubiquitin-proteasome system > membrane-associated protein degradation > lipid droplet-associated protein degradation (LDAD) (2):
Actinidia04163, Actinidia27295

Protein homeostasis > ubiquitin-proteasome system > membrane-associated protein degradation > inner nuclear membrane-associated protein degradation (INMAD) (3):
Actinidia02337, Actinidia03597, Actinidia26884

Identifier: 19.2.4
Parent bin: Protein homeostasis > ubiquitin-proteasome system
Child terms with annotated genes: Protein homeostasis > ubiquitin-proteasome system > membrane-associated protein degradation > CDC48-NPL4-UFD1 chaperone complex (9); Protein homeostasis > ubiquitin-proteasome system > membrane-associated protein degradation > ER-associated protein degradation (ERAD) (43); Protein homeostasis > ubiquitin-proteasome system > membrane-associated protein degradation > chloroplast-associated protein degradation (CHLORAD) (3); Protein homeostasis > ubiquitin-proteasome system > membrane-associated protein degradation > lipid droplet-associated protein degradation (LDAD) (2); Protein homeostasis > ubiquitin-proteasome system > membrane-associated protein degradation > inner nuclear membrane-associated protein degradation (INMAD) (3)
